# Glycine, serine and threonine metabolism - Pseudocitrobacter corydidari
KEGG pathway psgc00260
Organism: Pseudocitrobacter corydidari (Prokaryotes > Bacteria > Enterobacteria > Pseudocitrobacter)
The steps and any description are KEGG's general ones. This genome's genes are matched to them by orthology.
Class: Metabolism > Amino acid metabolism

[Threonine biosynthesis, aspartate => homoserine => threonine (module M00018, complete in this genome)]
Step 1: L-Aspartate => 4-Phospho-L-aspartate. ATP + L-Aspartate <=> ADP + 4-Phospho-L-aspartate (R00480, EC 2.7.2.4). Catalysed by aspartate kinase: lysC_1 (G163CM_12280), lysC_2 (G163CM_32830); bifunctional aspartokinase / homoserine dehydrogenase 1: thrA (G163CM_29060); bifunctional aspartokinase / homoserine dehydrogenase 2: metL (G163CM_34810).
Step 2: 4-Phospho-L-aspartate => L-Aspartate 4-semialdehyde. L-Aspartate 4-semialdehyde + Orthophosphate + NADP+ <=> 4-Phospho-L-aspartate + NADPH + H+ (R02291, EC 1.2.1.11). Catalysed by aspartate-semialdehyde dehydrogenase: asd (G163CM_38890).
Step 3: L-Aspartate 4-semialdehyde <=> L-Homoserine. L-Homoserine + NAD+ <=> L-Aspartate 4-semialdehyde + NADH + H+ (R01773, EC 1.1.1.3). Catalysed by bifunctional aspartokinase / homoserine dehydrogenase 1: thrA; bifunctional aspartokinase / homoserine dehydrogenase 2: metL. Alternatively: L-Homoserine + NADP+ <=> L-Aspartate 4-semialdehyde + NADPH + H+ (R01775, EC 1.1.1.3). Catalysed by bifunctional aspartokinase / homoserine dehydrogenase 1: thrA; bifunctional aspartokinase / homoserine dehydrogenase 2: metL.
Step 4: L-Homoserine => O-Phospho-L-homoserine. ATP + L-Homoserine <=> ADP + O-Phospho-L-homoserine (R01771, EC 2.7.1.39). Catalysed by homoserine kinase: thrB (G163CM_29050).
Step 5: O-Phospho-L-homoserine => L-Threonine. O-Phospho-L-homoserine + H2O <=> L-Threonine + Orthophosphate (R01466, EC 4.2.3.1). Catalysed by threonine synthase: thrC (G163CM_29040).

[Serine biosynthesis, glycerate-3P => serine (module M00020, complete in this genome)]
Step 1: 3-Phospho-D-glycerate <=> 3-Phosphonooxypyruvate. 3-Phospho-D-glycerate + NAD+ <=> 3-Phosphonooxypyruvate + NADH + H+ (R01513, EC 1.1.1.95). Catalysed by D-3-phosphoglycerate dehydrogenase / 2-oxoglutarate reductase: serA (G163CM_44200).
Step 2: 3-Phosphonooxypyruvate <=> O-Phospho-L-serine. O-Phospho-L-serine + 2-Oxoglutarate <=> 3-Phosphonooxypyruvate + L-Glutamate (R04173, EC 2.6.1.52). Catalysed by phosphoserine aminotransferase: serC (G163CM_18860).
Step 3: O-Phospho-L-serine => L-Serine. O-Phospho-L-serine + H2O <=> L-Serine + Orthophosphate (R00582, EC 3.1.3.3). Catalysed by phosphoserine phosphatase: serB (G163CM_29310).

[Betaine biosynthesis, choline => betaine (module M00555, complete in this genome)]
Step 1: Choline => Betaine aldehyde. Choline + Acceptor <=> Betaine aldehyde + Reduced acceptor (R01025, EC 1.1.99.1). Catalysed by choline dehydrogenase: betA (G163CM_25970).
Step 2: Betaine aldehyde => Betaine. Betaine aldehyde + NAD+ + H2O <=> Betaine + NADH + 2 H+ (R02565, EC 1.2.1.8). Catalysed by betaine-aldehyde dehydrogenase: betB_1 (G163CM_25960). Alternatively: Betaine aldehyde + NADP+ + H2O <=> Betaine + NADPH + 2 H+ (R02566, EC 1.2.1.8). Catalysed by betaine-aldehyde dehydrogenase: betB_1.

[Glycine cleavage system (module M00621, complete in this genome)]
Step 1: Glycine + Lipoylprotein <=> [Protein]-S8-aminomethyldihydrolipoyllysine + CO2 (R03425, EC 1.4.4.2). Catalysed by glycine cleavage system P protein (glycine dehydrogenase): gcvP (G163CM_44290).
Step 2: [Protein]-S8-aminomethyldihydrolipoyllysine + Tetrahydrofolate <=> Dihydrolipoylprotein + 5,10-Methylenetetrahydrofolate + Ammonia (R04125, EC 2.1.2.10). Catalysed by glycine cleavage system T protein (aminomethyltransferase): gcvT (G163CM_44270).
Step 3: Dihydrolipoylprotein => Lipoylprotein. Dihydrolipoylprotein + NAD+ <=> Lipoylprotein + NADH + H+ (R03815, EC 1.8.1.4). Catalysed by dihydrolipoyl dehydrogenase: lpdA (G163CM_27840).
Step 4: From the substrate of step 2: Glycine + Tetrahydrofolate => Ammonia + 5,10-Methylenetetrahydrofolate. Glycine + Tetrahydrofolate + NAD+ <=> 5,10-Methylenetetrahydrofolate + Ammonia + CO2 + NADH + H+ (R01221, EC 1.4.1.27). Catalysed by glycine cleavage system P protein (glycine dehydrogenase): gcvP; dihydrolipoyl dehydrogenase: lpdA; glycine cleavage system T protein (aminomethyltransferase): gcvT; glycine cleavage system H protein: gcvH (G163CM_44280).

[Further reactions]
- L-Aspartate 4-semialdehyde => L-2,4-Diaminobutanoate. L-Glutamate + L-Aspartate 4-semialdehyde <=> 2-Oxoglutarate + L-2,4-Diaminobutanoate (R06977, EC 2.6.1.76). Catalysed by diaminobutyrate-2-oxoglutarate transaminase: dat (G163CM_12270).
- Glycine <=> L-Serine. 5,10-Methylenetetrahydrofolate + Glycine + H2O <=> Tetrahydrofolate + L-Serine (R00945, EC 2.1.2.1). Catalysed by glycine hydroxymethyltransferase: glyA (G163CM_01150).
- L-Serine => Pyruvate. L-Serine <=> Pyruvate + Ammonia (R00220, EC 4.3.1.17, 4.3.1.19). Catalysed by L-serine dehydratase: sdaA (G163CM_08560), tdcG (G163CM_41930), sdaB (G163CM_45430); threonine dehydratase: ilvA (G163CM_34370), tdcB (G163CM_41880).
- L-2,4-Diaminobutanoate => 1,3-Diaminopropane. L-2,4-Diaminobutanoate <=> 1,3-Diaminopropane + CO2 (R07650, EC 4.1.1.86). Catalysed by L-2,4-diaminobutyrate decarboxylase: ddc (G163CM_12260).
- L-Threonine <=> Glycine. L-Threonine <=> Glycine + Acetaldehyde (R00751, EC 4.1.2.48). Catalysed by threonine aldolase: ltaE (G163CM_19230).
- Glycine <=> L-2-Amino-3-oxobutanoic acid. Acetyl-CoA + Glycine <=> CoA + L-2-Amino-3-oxobutanoic acid (R00371, EC 2.3.1.29). Catalysed by glycine C-acetyltransferase: kbl (G163CM_37150).
- Aminoacetone => Methylglyoxal. Aminoacetone + H2O + Oxygen <=> Methylglyoxal + Ammonia + Hydrogen peroxide (R02529, EC 1.4.3.21). Catalysed by primary-amine oxidase: tynA (G163CM_13850).
- Glycine <=> L-Allothreonine. L-Allothreonine <=> Glycine + Acetaldehyde (R06171, EC 4.1.2.48). Catalysed by threonine aldolase: ltaE.
- L-Allothreonine => L-2-Amino-3-oxobutanoic acid. L-Allothreonine + NADP+ <=> L-2-Amino-3-oxobutanoic acid + NADPH + H+ (R10851, EC 1.1.1.381). Catalysed by 3-hydroxy acid dehydrogenase / malonic semialdehyde reductase: ydfG (G163CM_12680).
- L-Threonine => 2-Oxobutanoate. L-Threonine <=> 2-Oxobutanoate + Ammonia (R00996, EC 4.3.1.19). Catalysed by threonine dehydratase: ilvA, tdcB.
- L-Threonine => L-2-Amino-3-oxobutanoic acid. L-Threonine + NAD+ <=> L-2-Amino-3-oxobutanoic acid + NADH + H+ (R01465, EC 1.1.1.103). Catalysed by threonine 3-dehydrogenase: tdh (G163CM_37160).
- L-Serine <=> D-Serine (R00589, EC 5.1.1.10). Catalysed by amino-acid racemase: ygeA (G163CM_45030).
- D-Serine <=> Pyruvate. D-Serine <=> Pyruvate + Ammonia (R00221, EC 4.3.1.18). Catalysed by D-serine dehydratase: dsdA (G163CM_35240).
- L-Serine => Phosphatidylserine. CDP-diacylglycerol + L-Serine <=> CMP + Phosphatidylserine (R01800, EC 2.7.8.8). Catalysed by CDP-diacylglycerol---serine O-phosphatidyltransferase: pssA (G163CM_00800).
- L-Serine => L-Tryptophan. L-Serine + Indoleglycerol phosphate <=> L-Tryptophan + D-Glyceraldehyde 3-phosphate + H2O (R02722, EC 4.2.1.20). Catalysed by tryptophan synthase alpha chain: trpA (G163CM_14840); tryptophan synthase beta chain: trpB (G163CM_14830).
- D-Glycerate <=> Hydroxypyruvate. D-Glycerate + NAD+ <=> Hydroxypyruvate + NADH + H+ (R01388, EC 1.1.1.81). Catalysed by glyoxylate/hydroxypyruvate/2-ketogluconate reductase: ghrB (G163CM_37810); glyoxylate/hydroxypyruvate reductase: ghrA (G163CM_16840).
- D-Glycerate <=> Hydroxypyruvate. D-Glycerate + NADP+ <=> Hydroxypyruvate + NADPH + H+ (R01392, EC 1.1.1.79, 1.1.1.81). Catalysed by glyoxylate/hydroxypyruvate/2-ketogluconate reductase: ghrB; glyoxylate/hydroxypyruvate reductase: ghrA.
- D-Glycerate => 2-Phospho-D-glycerate. D-Glycerate + ATP <=> 2-Phospho-D-glycerate + ADP (R08572, EC 2.7.1.165). Catalysed by glycerate 2-kinase: garK_1 (G163CM_41860), garK_2 (G163CM_45540).
- 2-Phospho-D-glycerate <=> 3-Phospho-D-glycerate (R01518, EC 5.4.2.11, 5.4.2.12). Catalysed by 2,3-bisphosphoglycerate-dependent phosphoglycerate mutase: gpmA_2 (G163CM_20890); 2,3-bisphosphoglycerate-independent phosphoglycerate mutase: gpmI (G163CM_37200); 2,3-bisphosphoglycerate-dependent phosphoglycerate mutase: pspB_2 (G163CM_29140).

[Modules complete in this genome]
- Serine biosynthesis, glycerate-3P => serine (M00020)
- Threonine biosynthesis, aspartate => homoserine => threonine (M00018)
- Betaine biosynthesis, choline => betaine (M00555)
- Glycine cleavage system (M00621)
